# Methane metabolism - Streptococcus parasuis
KEGG pathway spab00680
Organism: Streptococcus parasuis (Prokaryotes > Bacteria > Bacilli > Streptococcus)
Projected from a reference pathway through KEGG orthologs, so not all of it need apply to this organism.
Class: Metabolism > Energy metabolism

[Serine biosynthesis, glycerate-3P => serine (module M00020, complete in this genome)]
1) 3-Phospho-D-glycerate => 3-Phosphonooxypyruvate. 3-Phospho-D-glycerate + NAD+ <=> 3-Phosphonooxypyruvate + NADH + H+ (R01513, EC 1.1.1.95). Catalysed by D-3-phosphoglycerate dehydrogenase / 2-oxoglutarate reductase: KQ224_10680.
2) 3-Phosphonooxypyruvate => O-Phospho-L-serine. O-Phospho-L-serine + 2-Oxoglutarate <=> 3-Phosphonooxypyruvate + L-Glutamate (R04173, EC 2.6.1.52). Catalysed by phosphoserine aminotransferase: serC (KQ224_10670).
3) O-Phospho-L-serine => L-Serine. O-Phospho-L-serine + H2O <=> L-Serine + Orthophosphate (R00582, EC 3.1.3.3). Catalysed by phosphoserine phosphatase: serB (KQ224_03075).

[Formaldehyde assimilation, ribulose monophosphate pathway (module M00345, partly present)]
1) D-Ribulose 5-phosphate + Formaldehyde => D-arabino-Hex-3-ulose 6-phosphate. Reaction R05338. No gene is listed for this step.
2) D-arabino-Hex-3-ulose 6-phosphate => D-Fructose 6-phosphate. Reaction R05339. No gene is listed for this step.
3) D-Fructose 6-phosphate => D-Fructose 1,6-bisphosphate. ATP + D-Fructose 6-phosphate <=> ADP + D-Fructose 1,6-bisphosphate (R00756, EC 2.7.1.11). Catalysed by 6-phosphofructokinase 1: pfkA (KQ224_02740).
4) D-Fructose 1,6-bisphosphate <=> D-Glyceraldehyde 3-phosphate. D-Fructose 1,6-bisphosphate <=> Glycerone phosphate + D-Glyceraldehyde 3-phosphate (R01068, EC 4.1.2.13). Catalysed by fructose-bisphosphate aldolase, class II: KQ224_04680.

[Further reactions]
Glycine => L-Serine. 5,10-Methylenetetrahydrofolate + Glycine + H2O <=> Tetrahydrofolate + L-Serine (R00945, EC 2.1.2.1). Catalysed by glycine hydroxymethyltransferase: KQ224_00960.
2-Phospho-D-glycerate <=> Phosphoenolpyruvate. 2-Phospho-D-glycerate <=> Phosphoenolpyruvate + H2O (R00658, EC 4.2.1.11). Catalysed by enolase 1/2/3: eno (KQ224_10340).
Phosphoenolpyruvate => Oxaloacetate. Orthophosphate + Oxaloacetate <=> H2O + Phosphoenolpyruvate + CO2 (R00345, EC 4.1.1.31). Catalysed by phosphoenolpyruvate carboxylase: ppc (KQ224_03530).
Acetate <=> Acetyl phosphate. ATP + Acetate <=> ADP + Acetyl phosphate (R00315, EC 2.7.2.1). Catalysed by acetate kinase: KQ224_07650.
Acetyl phosphate <=> Acetyl-CoA. Acetyl-CoA + Orthophosphate <=> CoA + Acetyl phosphate (R00230, EC 2.3.1.8). Catalysed by phosphate acetyltransferase: pta (KQ224_01460).
L-Serine => 5,10-Methylenetetrahydromethanopterin. L-Serine + 5,6,7,8-Tetrahydromethanopterin <=> 5,10-Methylenetetrahydromethanopterin + Glycine + H2O (R09099, EC 2.1.2.1). Catalysed by glycine hydroxymethyltransferase: KQ224_00960.
2-Phospho-D-glycerate <=> 3-Phospho-D-glycerate (R01518, EC 5.4.2.11). Catalysed by 2,3-bisphosphoglycerate-dependent phosphoglycerate mutase: KQ224_06890, KQ224_09310.

[Modules complete in this genome]
Serine biosynthesis, glycerate-3P => serine (M00020)
